Lysine biosynthesis - Parabacteroides faecis
KEGG pathway pfai00300
Organism: Parabacteroides faecis (Prokaryotes > Bacteria > Bacteroidota > Parabacteroides)
Genes are placed on KEGG's reference pathway by orthology. The organism may not use every step.
Class: Metabolism > Amino acid metabolism

Lysine biosynthesis, DAP aminotransferase pathway, aspartate => lysine (module M00527, partly present)
1. L-Aspartate => 4-Phospho-L-aspartate. ATP + L-Aspartate <=> ADP + 4-Phospho-L-aspartate (R00480, EC 2.7.2.4). Catalysed by aspartate kinase: NXY11_14850, NXY11_01710; bifunctional aspartokinase / homoserine dehydrogenase 1: thrA (NXY11_03860).
2. 4-Phospho-L-aspartate => L-Aspartate 4-semialdehyde. L-Aspartate 4-semialdehyde + Orthophosphate + NADP+ <=> 4-Phospho-L-aspartate + NADPH + H+ (R02291, EC 1.2.1.11). Catalysed by aspartate-semialdehyde dehydrogenase: NXY11_23515.
3. L-Aspartate 4-semialdehyde => (2S,4S)-4-Hydroxy-2,3,4,5-tetrahydrodipicolinate. Reaction R10147. No gene is listed for this step.
4. (2S,4S)-4-Hydroxy-2,3,4,5-tetrahydrodipicolinate => 2,3,4,5-Tetrahydrodipicolinate. 2,3,4,5-Tetrahydrodipicolinate + NAD+ + H2O <=> (2S,4S)-4-Hydroxy-2,3,4,5-tetrahydrodipicolinate + NADH + H+ (R04198, EC 1.17.1.8). Catalysed by 4-hydroxy-tetrahydrodipicolinate reductase: dapB (NXY11_20470). Alternatively: 2,3,4,5-Tetrahydrodipicolinate + NADP+ + H2O <=> (2S,4S)-4-Hydroxy-2,3,4,5-tetrahydrodipicolinate + NADPH + H+ (R04199, EC 1.17.1.8). Catalysed by 4-hydroxy-tetrahydrodipicolinate reductase: dapB.
5. 2,3,4,5-Tetrahydrodipicolinate <=> LL-2,6-Diaminoheptanedioate. LL-2,6-Diaminoheptanedioate + 2-Oxoglutarate <=> 2,3,4,5-Tetrahydrodipicolinate + L-Glutamate + H2O (R07613, EC 2.6.1.83). Catalysed by LL-diaminopimelate aminotransferase: NXY11_03240, NXY11_03460.
6. LL-2,6-Diaminoheptanedioate <=> meso-2,6-Diaminoheptanedioate (R02735, EC 5.1.1.7). Catalysed by diaminopimelate epimerase: dapF (NXY11_03465).
7. meso-2,6-Diaminoheptanedioate => L-Lysine. meso-2,6-Diaminoheptanedioate <=> L-Lysine + CO2 (R00451, EC 4.1.1.20). Catalysed by diaminopimelate decarboxylase: lysA (NXY11_14845).

Further reactions
- 2-Oxoadipate <=> L-2-Aminoadipate. L-2-Aminoadipate + 2-Oxoglutarate <=> 2-Oxoadipate + L-Glutamate (R01939, EC 2.6.1.39). Catalysed by 2-aminoadipate transaminase: NXY11_24175.
- N-Succinyl-2-L-amino-6-oxoheptanedioate <=> N-Succinyl-LL-2,6-diaminoheptanedioate. N-Succinyl-LL-2,6-diaminoheptanedioate + 2-Oxoglutarate <=> N-Succinyl-2-L-amino-6-oxoheptanedioate + L-Glutamate (R04475, EC 2.6.1.17). Catalysed by acetylornithine/N-succinyldiaminopimelate aminotransferase: NXY11_01160.
- L-2-Amino-6-oxoheptanedioate <=> meso-2,6-Diaminoheptanedioate. meso-2,6-Diaminoheptanedioate + NADP+ + H2O <=> L-2-Amino-6-oxoheptanedioate + Ammonia + NADPH + H+ (R02755, EC 1.4.1.16). Catalysed by diaminopimelate dehydrogenase: NXY11_17385.
- meso-2,6-Diaminoheptanedioate => UDP-N-acetylmuramoyl-L-alanyl-gamma-D-glutamyl-meso-2,6-diaminopimelate. ATP + UDP-N-acetylmuramoyl-L-alanyl-D-glutamate + meso-2,6-Diaminoheptanedioate <=> ADP + Orthophosphate + UDP-N-acetylmuramoyl-L-alanyl-gamma-D-glutamyl-meso-2,6-diaminopimelate (R02788, EC 6.3.2.13). Catalysed by UDP-N-acetylmuramoyl-L-alanyl-D-glutamate--2,6-diaminopimelate ligase: NXY11_23985.
- UDP-N-acetylmuramoyl-L-alanyl-gamma-D-glutamyl-meso-2,6-diaminopimelate => UDP-N-acetylmuramoyl-L-alanyl-D-glutamyl-6-carboxy-L-lysyl-D-alanyl-D-alanine. ATP + UDP-N-acetylmuramoyl-L-alanyl-gamma-D-glutamyl-meso-2,6-diaminopimelate + D-Alanyl-D-alanine <=> ADP + Orthophosphate + UDP-N-acetylmuramoyl-L-alanyl-D-glutamyl-6-carboxy-L-lysyl-D-alanyl-D-alanine (R04617, EC 6.3.2.10). Catalysed by Alr-MurF fusion protein: NXY11_23910; UDP-N-acetylmuramoyl-tripeptide--D-alanyl-D-alanine ligase: NXY11_23640.
- L-Homoserine <=> L-Aspartate 4-semialdehyde. L-Homoserine + NAD+ <=> L-Aspartate 4-semialdehyde + NADH + H+ (R01773, EC 1.1.1.3). Catalysed by bifunctional aspartokinase / homoserine dehydrogenase 1: thrA.
- L-Homoserine <=> L-Aspartate 4-semialdehyde. L-Homoserine + NADP+ <=> L-Aspartate 4-semialdehyde + NADPH + H+ (R01775, EC 1.1.1.3). Catalysed by bifunctional aspartokinase / homoserine dehydrogenase 1: thrA.
